One subsystem of EMBL GEMs Pseudomonas zeshuii KACC 15471, a genome-scale metabolic model of Pseudomonas zeshuii KACC 15471: 13 reactions and 18 genes.
The model file names no subsystems; reactions are grouped by the subsystem or pathway that their identifiers have in BiGG, VMH, KEGG or MetaCyc, so a group may be only a fragment of its pathway.

reaction | equation | compartment | EC | gene rule | PMID
Oxoglutarate dehydrogenase (dihydrolipoamide S-succinyltransferase) | CoA + S Succinyldihydrolipoamide -> Succinyl-CoA + Dihydrolipoamide | cytosol | 2.3.1.61 | WP_010797806.1 | -
Succinyl-CoA synthetase (ADP-forming) | ATP + CoA + Succinate <-> ADP + Phosphate + Succinyl-CoA | cytosol | 6.2.1.5 | WP_010797808.1 and WP_010797809.1 | -
Fumarase | Fumarate + H2O <-> L-Malate | cytosol | 4.2.1.2 | WP_010795264.1 or WP_010797666.1 | -
Malate dehydrogenase | L-Malate + NAD+ <-> H+ + NADH + Oxaloacetate | cytosol | 1.1.1.37 | WP_010798288.1 | -
Citrate synthase | Acetyl-CoA + H2O + Oxaloacetate -> Citrate + CoA + H+ | cytosol | 2.3.3.3 | WP_010797800.1 | -
Aconitase | Citrate <-> Isocitrate | cytosol | 4.2.1.3 | WP_010794784.1 or WP_073450153.1 | -
Aconitase (half-reaction B, Isocitrate hydro-lyase) | Cis-Aconitate + H2O <-> Isocitrate | cytosol | 4.2.1.3 | WP_010794784.1 or WP_073450153.1 | -
Isocitrate dehydrogenase (NADP) | Isocitrate + NADP+ <-> 2-Oxoglutarate + CO2 + NADPH | cytosol | 1.1.1.42 | WP_010794894.1 | -
2-Oxogluterate dehydrogenase | 2-Oxoglutarate + CoA + NAD+ -> CO2 + NADH + Succinyl-CoA | cytosol | 2.3.1.61 | WP_010797806.1 and WP_010797807.1 and WP_073450675.1 | -
Aconitase (half-reaction A, Citrate hydro-lyase) | Citrate <-> Cis-Aconitate + H2O | cytosol | 4.2.1.3 | WP_010794784.1 or WP_073450153.1 | -
Malate dehydrogenase (ubiquinone 8 as acceptor) | L-Malate + Ubiquinone-8 -> Oxaloacetate + Ubiquinol-8 | cytosol | - | WP_010798923.1 or WP_073450725.1 | -
Malate dehydrogenase (menaquinone 8 as acceptor) | L-Malate + Menaquinone 8 -> Menaquinol 8 + Oxaloacetate | cytosol | - | WP_010798923.1 | -
Succinate dehydrogenase | FADH2 + Fumarate -> FAD + Succinate | cytosol | 1.3.5.1 | WP_010797802.1 and WP_010797803.1 and WP_010797804.1 and WP_019365380.1 | -

Subsystem: Citric Acid Cycle